Peptidoglycan biosynthesis in Actinomadura meyerae

Class: Cell wall biogenesis. Proteins placed by automatic annotation (unreviewed entries).

Member: D-alanine--D-alanine ligase (EC 6.3.2.4). Genes: ddl (SAMN05443665_1003197, A0A239E524), ddl (SAMN05443665_1019100, A0A239KUU2)
  2 D-alanine + ATP = D-alanyl-D-alanine + ADP + phosphate + H(+) [RHEA:11224]
Member: UDP-N-acetylmuramate dehydrogenase (EC 1.3.1.98). Genes: murB (SAMN05443665_1002253, A0A239DE09)
  UDP-N-acetyl-alpha-D-muramate + NADP(+) = UDP-N-acetyl-3-O-(1-carboxyvinyl)-alpha-D-glucosamine + NADPH + H(+) [RHEA:12248]
Member: glutamate racemase (EC 5.1.1.3). Genes: murI (SAMN05443665_1012144, A0A239IIN2)
  L-glutamate = D-glutamate [RHEA:12813]
Member: UDP-N-acetylmuramoyl-L-alanine--D-glutamate ligase (EC 6.3.2.9). Genes: murD (SAMN05443665_1001483, A0A239CKV6)
  UDP-N-acetyl-alpha-D-muramoyl-L-alanine + D-glutamate + ATP = UDP-N-acetyl-alpha-D-muramoyl-L-alanyl-D-glutamate + ADP + phosphate + H(+) [RHEA:16429]
Member: UDP-N-acetylglucosamine 1-carboxyvinyltransferase (EC 2.5.1.7). Genes: murA (SAMN05443665_102846, A0A239MFF4)
  phosphoenolpyruvate + UDP-N-acetyl-alpha-D-glucosamine = UDP-N-acetyl-3-O-(1-carboxyvinyl)-alpha-D-glucosamine + phosphate [RHEA:18681]
Member: UDP-N-acetylmuramate--L-alanine ligase (EC 6.3.2.8). Genes: murC (SAMN05443665_1001486, A0A239CLK4)
  UDP-N-acetyl-alpha-D-muramate + L-alanine + ATP = UDP-N-acetyl-alpha-D-muramoyl-L-alanine + ADP + phosphate + H(+) [RHEA:23372]
Member: UDP-N-acetylmuramoyl-L-alanyl-D-glutamate--2,6-diaminopimelate ligase (EC 6.3.2.13). Genes: murE (SAMN05443665_1001480, A0A239CLA2)
  UDP-N-acetyl-alpha-D-muramoyl-L-alanyl-D-glutamate + meso-2,6-diaminopimelate + ATP = UDP-N-acetyl-alpha-D-muramoyl-L-alanyl-gamma-D-glutamyl-meso-2,6-diaminopimelate + ADP + phosphate + H(+) [RHEA:23676]
Member: peptidoglycan glycosyltransferase (EC 2.4.99.28). Genes: rodA (SAMN05443665_103425, A0A239MZ28)
  [GlcNAc-(1->4)-Mur2Ac(oyl-L-Ala-gamma-D-Glu-L-Lys-D-Ala-D-Ala)](n)-di-trans,octa-cis-undecaprenyl diphosphate + beta-D-GlcNAc-(1->4)-Mur2Ac(oyl-L-Ala-gamma-D-Glu-L-Lys-D-Ala-D-Ala)-di-trans,octa-cis-undecaprenyl diphosphate = [GlcNAc-(1->4)-Mur2Ac(oyl-L-Ala-gamma-D-Glu-L-Lys-D-Ala-D-Ala)](n+1)-di-trans,octa-cis-undecaprenyl diphosphate + di-trans,octa-cis-undecaprenyl diphosphate + H(+) [RHEA:23708]
Member: UDP-N-acetylmuramoyl-tripeptide--D-alanyl-D-alanine ligase (EC 6.3.2.10). Genes: murF (SAMN05443665_1001481, A0A239CMI9)
  D-alanyl-D-alanine + UDP-N-acetyl-alpha-D-muramoyl-L-alanyl-gamma-D-glutamyl-meso-2,6-diaminopimelate + ATP = UDP-N-acetyl-alpha-D-muramoyl-L-alanyl-gamma-D-glutamyl-meso-2,6-diaminopimeloyl-D-alanyl-D-alanine + ADP + phosphate + H(+) [RHEA:28374]
Member: phospho-N-acetylmuramoyl-pentapeptide-transferase (EC 2.7.8.13). Genes: mraY (SAMN05443665_1001482, A0A239CLV6)
  UDP-N-acetyl-alpha-D-muramoyl-L-alanyl-gamma-D-glutamyl-meso-2,6-diaminopimeloyl-D-alanyl-D-alanine + di-trans,octa-cis-undecaprenyl phosphate = di-trans,octa-cis-undecaprenyl diphospho-N-acetyl-alpha-D-muramoyl-L-alanyl-D-glutamyl-meso-2,6-diaminopimeloyl-D-alanyl-D-alanine + UMP [RHEA:28386]
Member: undecaprenyldiphospho-muramoylpentapeptide beta-N-acetylglucosaminyltransferase (EC 2.4.1.227). Genes: murG (SAMN05443665_1001485, A0A239CM78)
  di-trans,octa-cis-undecaprenyl diphospho-N-acetyl-alpha-D-muramoyl-L-alanyl-D-glutamyl-meso-2,6-diaminopimeloyl-D-alanyl-D-alanine + UDP-N-acetyl-alpha-D-glucosamine = di-trans,octa-cis-undecaprenyl diphospho-[N-acetyl-alpha-D-glucosaminyl-(1->4)]-N-acetyl-alpha-D-muramoyl-L-alanyl-D-glutamyl-meso-2,6-diaminopimeloyl-D-alanyl-D-alanine + UDP + H(+) [RHEA:31227]
Member: lipid II isoglutaminyl synthase (glutamine-hydrolyzing) (EC 6.3.5.13); glutaminase (EC 3.5.1.2). Genes: gatD (SAMN05443665_1027103, A0A239ME99)
  beta-D-GlcNAc-(1->4)-Mur2Ac(oyl-L-Ala-gamma-D-Glu-L-Lys-D-Ala-D-Ala)-di-trans,octa-cis-undecaprenyl diphosphate + L-glutamine + ATP + H2O = beta-D-GlcNAc-(1->4)-Mur2Ac(oyl-L-Ala-D-isoglutaminyl-L-Lys-D-Ala-D-Ala)-di-trans,octa-cis-undecaprenyl diphosphate + L-glutamate + ADP + phosphate + H(+) [RHEA:57928]
  L-glutamine + H2O = L-glutamate + NH4(+) [RHEA:15889]
Member: lipid II isoglutaminyl synthase (glutamine-hydrolyzing) (EC 6.3.5.13). Genes: murT (SAMN05443665_1027104, A0A239MDX6)
  beta-D-GlcNAc-(1->4)-Mur2Ac(oyl-L-Ala-gamma-D-Glu-L-Lys-D-Ala-D-Ala)-di-trans,octa-cis-undecaprenyl diphosphate + L-glutamine + ATP + H2O = beta-D-GlcNAc-(1->4)-Mur2Ac(oyl-L-Ala-D-isoglutaminyl-L-Lys-D-Ala-D-Ala)-di-trans,octa-cis-undecaprenyl diphosphate + L-glutamate + ADP + phosphate + H(+) [RHEA:57928]
  beta-D-GlcNAc-(1->4)-Mur2Ac(oyl-L-Ala-gamma-D-O-P-Glu-L-Lys-D-Ala-D-Ala)-di-trans,octa-cis-undecaprenyl diphosphate + NH4(+) = beta-D-GlcNAc-(1->4)-Mur2Ac(oyl-L-Ala-D-isoglutaminyl-L-Lys-D-Ala-D-Ala)-di-trans,octa-cis-undecaprenyl diphosphate + phosphate + H(+) [RHEA:57932]
  beta-D-GlcNAc-(1->4)-Mur2Ac(oyl-L-Ala-gamma-D-Glu-L-Lys-D-Ala-D-Ala)-di-trans,octa-cis-undecaprenyl diphosphate + ATP = beta-D-GlcNAc-(1->4)-Mur2Ac(oyl-L-Ala-gamma-D-O-P-Glu-L-Lys-D-Ala-D-Ala)-di-trans,octa-cis-undecaprenyl diphosphate + ADP [RHEA:59488]
Other members. Genes: SAMN05443665_1001291 (A0A239C8V6), SAMN05443665_1001358 (A0A239CD48), SAMN05443665_100544 (A0A239EYW1), SAMN05443665_100871 (A0A239GQ62), SAMN05443665_101794 (A0A239KBW3), SAMN05443665_101795 (A0A239KDP0), SAMN05443665_102555 (A0A239M1K5), SAMN05443665_103052 (A0A239MPN1)
